# FBXO25
Organism: Homo sapiens
Evidence: text mining, prediction, high-throughput screens or automatic expansion of pathway diagrams; not curated as such by hand
Identifier: Q8TCJ0
Protein name: F-box only protein 25

Text-mined or predicted regulation:
1. Transcription factors without a cited paper, each regulates transcription of FBXO25: CEBPA, CTCF, E2F4, EGR1, ETS1, FOS, FOXA1, HNF4A, TFAP2C [PAZAR, DoRothEA confidence D]